# Protein homeostasis > ubiquitin-proteasome system > ubiquitin-fold protein deconjugation > ubiquitin deconjugation > OTU deubiquitinase activities

Organism: Spirodela polyrhiza
Source: MapMan bin assignment (MapMan store resource 545)

Protein homeostasis > ubiquitin-proteasome system > ubiquitin-fold protein deconjugation > ubiquitin deconjugation > OTU deubiquitinase activities > deubiquitinase (OTU1) (1):
spipo9g0056100

Protein homeostasis > ubiquitin-proteasome system > ubiquitin-fold protein deconjugation > ubiquitin deconjugation > OTU deubiquitinase activities > deubiquitinase (OTU2) (1):
- spipo0g0115900

Protein homeostasis > ubiquitin-proteasome system > ubiquitin-fold protein deconjugation > ubiquitin deconjugation > OTU deubiquitinase activities > deubiquitinase (OTU3-4) (2):
spipo0g0151000, spipo10g0022800

Protein homeostasis > ubiquitin-proteasome system > ubiquitin-fold protein deconjugation > ubiquitin deconjugation > OTU deubiquitinase activities > deubiquitinase (OTU5) (1):
- spipo20g0035100

Protein homeostasis > ubiquitin-proteasome system > ubiquitin-fold protein deconjugation > ubiquitin deconjugation > OTU deubiquitinase activities > deubiquitinase (OTU6-12) (7):
spipo11g0056200 spipo1g0025300 spipo20g0000400 spipo31g0000800 spipo4g0029800 spipo8g0021300 spipo9g0037100

Identifier: 19.2.3.1.2
Parent bin: Protein homeostasis > ubiquitin-proteasome system > ubiquitin-fold protein deconjugation > ubiquitin deconjugation
Child terms with annotated genes: Protein homeostasis > ubiquitin-proteasome system > ubiquitin-fold protein deconjugation > ubiquitin deconjugation > OTU deubiquitinase activities > deubiquitinase (OTU1) (1); Protein homeostasis > ubiquitin-proteasome system > ubiquitin-fold protein deconjugation > ubiquitin deconjugation > OTU deubiquitinase activities > deubiquitinase (OTU2) (1); Protein homeostasis > ubiquitin-proteasome system > ubiquitin-fold protein deconjugation > ubiquitin deconjugation > OTU deubiquitinase activities > deubiquitinase (OTU3-4) (2); Protein homeostasis > ubiquitin-proteasome system > ubiquitin-fold protein deconjugation > ubiquitin deconjugation > OTU deubiquitinase activities > deubiquitinase (OTU5) (1); Protein homeostasis > ubiquitin-proteasome system > ubiquitin-fold protein deconjugation > ubiquitin deconjugation > OTU deubiquitinase activities > deubiquitinase (OTU6-12) (7)
